MapMan bin: Nucleotide metabolism > purines > ribonucleotide (RN) anabolism > adenylosuccinate lyase
Species: Daucus carota
Database: MapMan bin assignment (PLAZA 5.0)
Identifier: 6.1.1.8
Parent bin: Nucleotide metabolism > purines > ribonucleotide (RN) anabolism

Genes assigned to this bin (1):
- DCAR_011784
